Carbon fixation in photosynthetic organisms - Moorella thermoacetica ATCC 39073
KEGG pathway mta00710
Organism: Moorella thermoacetica ATCC 39073 (Prokaryotes > Bacteria > Clostridia > Neomoorella)
The steps and any description are KEGG's general ones. This genome's genes are matched to them by orthology.
Class: Metabolism > Energy metabolism

Reductive pentose phosphate cycle (Calvin cycle) (module M00165, partly present)
1) CO2 + D-Ribulose 1,5-bisphosphate => 3-Phospho-D-glycerate. Reaction R00024. No gene is listed for this step.
2) 3-Phospho-D-glycerate => 3-Phospho-D-glyceroyl phosphate. ATP + 3-Phospho-D-glycerate <=> ADP + 3-Phospho-D-glyceroyl phosphate (R01512, EC 2.7.2.3). Catalysed by phosphoglycerate kinase: Moth_0263.
3) 3-Phospho-D-glyceroyl phosphate => D-Glyceraldehyde 3-phosphate. D-Glyceraldehyde 3-phosphate + Orthophosphate + NAD+ <=> 3-Phospho-D-glyceroyl phosphate + NADH + H+ (R01061, EC 1.2.1.12). Catalysed by glyceraldehyde 3-phosphate dehydrogenase (phosphorylating): Moth_0262.
4) D-Glyceraldehyde 3-phosphate <=> Glycerone phosphate (R01015, EC 5.3.1.1). Catalysed by triosephosphate isomerase (TIM): Moth_0264.
5) D-Glyceraldehyde 3-phosphate + Glycerone phosphate => D-Fructose 1,6-bisphosphate. D-Fructose 1,6-bisphosphate <=> Glycerone phosphate + D-Glyceraldehyde 3-phosphate (R01068, EC 4.1.2.13). Catalysed by fructose-bisphosphate aldolase, class II: Moth_2404.
6) D-Fructose 1,6-bisphosphate => D-Fructose 6-phosphate. Reaction R00762. No gene is listed for this step.
7) D-Fructose 6-phosphate + D-Glyceraldehyde 3-phosphate <=> D-Erythrose 4-phosphate + D-Xylulose 5-phosphate (R01067, EC 2.2.1.1). Catalysed by transketolase: Moth_0236, Moth_0237.
8) D-Erythrose 4-phosphate + Glycerone phosphate => Sedoheptulose 1,7-bisphosphate. Sedoheptulose 1,7-bisphosphate <=> Glycerone phosphate + D-Erythrose 4-phosphate (R01829, EC 4.1.2.13). Catalysed by fructose-bisphosphate aldolase, class II: Moth_2404.
9) From the product of step 7: D-Erythrose 4-phosphate + D-Fructose 6-phosphate => Sedoheptulose 7-phosphate + D-Glyceraldehyde 3-phosphate. Sedoheptulose 7-phosphate + D-Glyceraldehyde 3-phosphate <=> D-Erythrose 4-phosphate + D-Fructose 6-phosphate (R08575, EC 2.2.1.2). Catalysed by transaldolase: Moth_2403.
10) From the product of step 8: Sedoheptulose 1,7-bisphosphate => Sedoheptulose 7-phosphate. Reaction R01845. No gene is listed for this step.
11) Sedoheptulose 7-phosphate + D-Glyceraldehyde 3-phosphate <=> D-Ribose 5-phosphate + D-Xylulose 5-phosphate (R01641, EC 2.2.1.1). Catalysed by transketolase: Moth_0236, Moth_0237.
12) D-Ribose 5-phosphate <=> D-Ribulose 5-phosphate (R01056, EC 5.3.1.6). Catalysed by ribose 5-phosphate isomerase B: Moth_2392.
13) From the product of step 11: D-Xylulose 5-phosphate => D-Ribulose 5-phosphate. D-Ribulose 5-phosphate <=> D-Xylulose 5-phosphate (R01529, EC 5.1.3.1). Catalysed by ribulose-phosphate 3-epimerase: Moth_0914.
14) D-Ribulose 5-phosphate => D-Ribulose 1,5-bisphosphate. Reaction R01523. No gene is listed for this step.

Further reactions
  Pyruvate => Phosphoenolpyruvate. ATP + Pyruvate + Orthophosphate <=> AMP + Phosphoenolpyruvate + Diphosphate (R00206, EC 2.7.9.1). Catalysed by pyruvate, orthophosphate dikinase: Moth_0607.
  Oxaloacetate => Phosphoenolpyruvate. ATP + Oxaloacetate <=> ADP + Phosphoenolpyruvate + CO2 (R00341, EC 4.1.1.49). Catalysed by phosphoenolpyruvate carboxykinase (ATP): Moth_0633, Moth_1893.
